L-methionine biosynthesis via de novo pathway in Methanococcoides vulcani

Class: Amino-acid biosynthesis. Proteins placed by automatic annotation (unreviewed entries).

Sub-pathway: L-homoserine from L-aspartate
Step 1 of 3: aspartate kinase (EC 2.7.2.4). Genes: SAMN04488587_0857 (A0A1H9Z4Q4)
  L-aspartate + ATP = 4-phospho-L-aspartate + ADP [RHEA:23776]
Step 2 of 3: aspartate-semialdehyde dehydrogenase (EC 1.2.1.11). Genes: asd (SAMN04488587_0792, A0A1H9Z0V7)
  L-aspartate 4-semialdehyde + phosphate + NADP(+) = 4-phospho-L-aspartate + NADPH + H(+) [RHEA:24284]

Sub-pathway: O-acetyl-L-homoserine from L-homoserine
Step 1 of 1: homoserine O-acetyltransferase (EC 2.3.1.31). Genes: metXA (SAMN04488587_1168, A0A1H9ZPB1)
  L-homoserine + acetyl-CoA = O-acetyl-L-homoserine + CoA [RHEA:13701]

Not placed at a step:
Other members. Genes: SAMN04488587_0565 (A0A1H9YHG8)
